Organism: Chryseobacterium taiwanense. Proteins placed by automatic annotation (unreviewed entries).

Sub-pathway: lipid IV(A) from (3R)-3-hydroxytetradecanoyl-[acyl-carrier-protein] and UDP-N-acetyl-alpha-D-glucosamine
Step 2 of 6: UDP-3-O-acyl-N-acetylglucosamine deacetylase (EC 3.5.1.108); 3-hydroxyacyl-[acyl-carrier-protein] dehydratase (EC 4.2.1.59). Genes: lpxC (RM51_07235, A0A0B4E9Z2)
  a UDP-3-O-[(3R)-3-hydroxyacyl]-N-acetyl-alpha-D-glucosamine + H2O = a UDP-3-O-[(3R)-3-hydroxyacyl]-alpha-D-glucosamine + acetate [RHEA:67816]
  a (3R)-hydroxyacyl-[ACP] = a (2E)-enoyl-[ACP] + H2O [RHEA:13097]
Step 6 of 6: tetraacyldisaccharide 4'-kinase (EC 2.7.1.130). Genes: lpxK (RM51_11895, A0A0B4DDW0)
  a lipid A disaccharide + ATP = a lipid IVA + ADP + H(+) [RHEA:67840]

Pathway: lipid IV(A) biosynthesis (glycolipid biosynthesis) in Chryseobacterium taiwanense.
